Organism: Actibacterium naphthalenivorans. Proteins placed by automatic annotation (unreviewed entries).

Sub-pathway: L-homocysteine from S-adenosyl-L-homocysteine
Step 1 of 1: adenosylhomocysteinase (EC 3.13.2.1). Genes: ahcY (GGR17_001436, A0A840C891)
  S-adenosyl-L-homocysteine + H2O = L-homocysteine + adenosine [RHEA:21708]

Pathway: L-homocysteine biosynthesis (amino-acid biosynthesis) in Actibacterium naphthalenivorans.
